Type III secretion system in Meiothermus ruber DSM 1279

Genome GCF_000024425.1 (Deinococcota); 1 of 37 orthologous groups present.

- MltE, Lytic murein transglycosylase or regulatory protein (may contain LysM/invasin domain), includes type III secretion system proteins IagB/IpgF/YsaH (COG0741): MRUB_RS00390 (WP_013012377.1, 169 aa), MRUB_RS02680 (WP_013012821.1, 155 aa)
Not found in this genome: FlgN (COG3418), LcrH (COG6021), LcrQ (COG6030), SctA (COG6009), SctB (COG6010), SctD (COG6011), SctE (COG5613), SctF (COG6012), SctG (COG3126), SctI (COG6013), SctJ (COG4669), SctK (COG6014), SctL (COG1317), SctN (COG1157), SctO (COG6015), SctP (COG6016), SctQ (COG1886), SctR (COG4790), SctS (COG4794), SctT (COG4791), SctU (COG4792), SctV (COG4789), SctW (COG6017), SycN (COG6023), TyeA (COG6024), YlqH (COG2257), YopE (COG6025), YopH (COG5599), YopM (COG4886), YopP (COG6026), YopR (COG6028), YopT (COG6029), YscB (COG6020), YscE (COG6019), YscG (COG6018), YscX (COG6022)
